Glycerophospholipid metabolism in Moritella viscosa (part 2 of 2)
Subsystem of EMBL GEMs Moritella viscosa, a genome-scale metabolic model of Moritella viscosa. It holds 196 reactions and 24 genes.
The model file names no subsystems; reactions are grouped by the subsystem or pathway that their identifiers have in BiGG, VMH, KEGG or MetaCyc, so a group may be only a fragment of its pathway.

reaction | equation | compartment | EC | gene rule | PMID
LPLIPAL2E161: Lysophospholipase L2 (2-acylglycerophosphoethanolamine, n-C16:1) | 2-Acyl-sn-glycero-3-phosphoethanolamine (n-C16:1) + H2O => Sn-Glycero-3-phosphoethanolamine + H+ + Hexadecenoate (n-C16:1) | cytosol | - | BT797_RS13155 [WP_045112237_1] | -
LPLIPAL2E180: Lysophospholipase L2 (2-acylglycerophosphoethanolamine, n-C18:0) | 2-Acyl-sn-glycero-3-phosphoethanolamine (n-C18:0) + H2O => Sn-Glycero-3-phosphoethanolamine + H+ + Octadecanoate (n-C18:0) | cytosol | 3.1.1.5 | WP_045111650.1 or BT797_RS13155 [WP_045112237_1] | -
LPLIPAL2E181: Lysophospholipase L2 (2-acylglycerophosphoethanolamine, n-C18:1) | 2-Acyl-sn-glycero-3-phosphoethanolamine (n-C18:1) + H2O => Sn-Glycero-3-phosphoethanolamine + H+ + Octadecenoate (n-C18:1) | cytosol | - | BT797_RS13155 [WP_045112237_1] | -
LPLIPAL2G120: Lysophospholipase L2 (2-acylglycerophosphoglycerol, n-C12:0) | 2-Acyl-sn-glycero-3-phosphoglycerol (n-C12:0) + H2O => Dodecanoate (n-C12:0) + Glycerophosphoglycerol + H+ | cytosol | - | BT797_RS13155 [WP_045112237_1] | -
GPDDA4: Glycerophosphodiester phosphodiesterase (Glycerophosphoglycerol) | Glycerophosphoglycerol + H2O => Glycerol + Glycerol 3-phosphate + H+ | cytosol | 3.1.4.46 | BT797_RS17335 [WP_045110801_1] | -
LPLIPAL2G140: Lysophospholipase L2 (2-acylglycerophosphoglycerol, n-C14:0) | 2-Acyl-sn-glycero-3-phosphoglycerol (n-C14:0) + H2O => Glycerophosphoglycerol + H+ + Tetradecanoate (n-C14:0) | cytosol | - | BT797_RS13155 [WP_045112237_1] | -
LPLIPAL2G141: Lysophospholipase L2 (2-acylglycerophosphoglycerol, n-C14:1) | 2-Acyl-sn-glycero-3-phosphoglycerol (n-C14:1) + H2O => Glycerophosphoglycerol + H+ + Tetradecenoate (n-C14:1) | cytosol | - | BT797_RS13155 [WP_045112237_1] | -
LPLIPAL2G160: Lysophospholipase L2 (2-acylglycerophosphoglycerol, n-C16:0) | 2-Acyl-sn-glycero-3-phosphoglycerol (n-C16:0) + H2O => Glycerophosphoglycerol + H+ + Hexadecanoate (n-C16:0) | cytosol | - | BT797_RS13155 [WP_045112237_1] | -
LPLIPAL2G161: Lysophospholipase L2 (2-acylglycerophosphoglycerol, n-C16:1) | 2-Acyl-sn-glycero-3-phosphoglycerol (n-C16:1) + H2O => Glycerophosphoglycerol + H+ + Hexadecenoate (n-C16:1) | cytosol | - | BT797_RS13155 [WP_045112237_1] | -
LPLIPAL2G180: Lysophospholipase L2 (2-acylglycerophosphoglycerol, n-C18:0) | 2-Acyl-sn-glycero-3-phosphoglycerol (n-C18:0) + H2O => Glycerophosphoglycerol + H+ + Octadecanoate (n-C18:0) | cytosol | - | BT797_RS13155 [WP_045112237_1] | -
LPLIPAL2G181: Lysophospholipase L2 (2-acylglycerophosphoglycerol, n-C18:1) | 2-Acyl-sn-glycero-3-phosphoglycerol (n-C18:1) + H2O => Glycerophosphoglycerol + H+ + Octadecenoate (n-C18:1) | cytosol | - | BT797_RS13155 [WP_045112237_1] | -
PGPP120pp: Phosphatidylglycerol phosphate phosphatase (periplasm, n-C14:0) | H2O + Phosphatidylglycerophosphate (didodecanoyl, n-C12:0) => Phosphatidylglycerol (didodecanoyl, n-C12:0) + Phosphate | periplasm | 3.1.3.27 | BT797_RS10310 [WP_045111723_1] | -
CLPNS120pp: Cardiolipin synthase (periplasmic, n-C12:0) | 2 Phosphatidylglycerol (didodecanoyl, n-C12:0) <=> Cardiolipin (tetradodecanoyl, n-C12:0) + Glycerol | periplasm | - | WP_045111515.1 | -
CLPNH120pp: Cardiolipin hydrolase (periplasm, n-C12:0) | Cardiolipin (tetradodecanoyl, n-C12:0) + H2O => H+ + 1,2-didodecanoyl-sn-glycerol 3-phosphate + Phosphatidylglycerol (didodecanoyl, n-C12:0) | periplasm | - | - | -
PLIPA1A120pp: Phospholipase A1 (phosphatidate, n-C12:0) (periplasm) | H2O + 1,2-didodecanoyl-sn-glycerol 3-phosphate => 2-dodecanoyl-sn-glycerol 3-phosphate + Dodecanoate (n-C12:0) | periplasm | 3.1.1.32 | WP_045112444.1 | -
PLIPA2A120pp: Phospholipase A2 (phosphatidate, n-C12:0) (periplasm) | H2O + 1,2-didodecanoyl-sn-glycerol 3-phosphate => 1-dodecanoyl-sn-glycerol 3-phosphate + Dodecanoate (n-C12:0) + H+ | periplasm | 3.1.1.4 | WP_045112444.1 | -
LPLIPAL1A120pp: Lysophospholipase L1 (2-acylglycerophosphotidate, n-C12:0) (periplasm) | 1-dodecanoyl-sn-glycerol 3-phosphate + H2O => Dodecanoate (n-C12:0) + Glycerol 3-phosphate + H+ | periplasm | 3.1.1.5 | WP_045109451.1 | -
PLIPA1G120pp: Phospholipase A1 (phosphatidylglycerol, n-C12:0) (periplasm) | H2O + Phosphatidylglycerol (didodecanoyl, n-C12:0) => 2-Acyl-sn-glycero-3-phosphoglycerol (n-C12:0) + Dodecanoate (n-C12:0) + H+ | periplasm | - | WP_045112444.1 | -
PLIPA2G120pp: Phospholipase A2 (phosphatidylglycerol, n-C12:0) (periplasm) | H2O + Phosphatidylglycerol (didodecanoyl, n-C12:0) => 1-Acyl-sn-glycero-3-phosphoglycerol (n-C12:0) + Dodecanoate (n-C12:0) + H+ | periplasm | - | WP_045112444.1 | -
LPLIPAL1G120pp: Lysophospholipase L1 (2-acylglycerophosphoglycerol, n-C12:0) (periplasm) | 1-Acyl-sn-glycero-3-phosphoglycerol (n-C12:0) + H2O => Dodecanoate (n-C12:0) + Glycerophosphoglycerol + H+ | periplasm | - | WP_045109451.1 | -
CLPNS140pp: Cardiolipin synthase (periplasmic, n-C14:0) | 2 Phosphatidylglycerol (ditetradecanoyl, n-C14:0) <=> Cardiolipin (tetratetradecanoyl, n-C14:0) + Glycerol | periplasm | - | WP_045111515.1 | -
CLPNH140pp: Cardiolipin hydrolase (periplasm, n-C14:0) | Cardiolipin (tetratetradecanoyl, n-C14:0) + H2O => H+ + 1,2-ditetradecanoyl-sn-glycerol 3-phosphate + Phosphatidylglycerol (ditetradecanoyl, n-C14:0) | periplasm | - | - | -
PLIPA1A140pp: Phospholipase A1 (phosphatidate, n-C14:0) (periplasm) | H2O + 1,2-ditetradecanoyl-sn-glycerol 3-phosphate => 2-tetradecanoyl-sn-glycerol 3-phosphate + Tetradecanoate (n-C14:0) | periplasm | 3.1.1.32 | WP_045112444.1 | -
PLIPA2A140pp: Phospholipase A2 (phosphatidate, n-C14:0) (periplasm) | H2O + 1,2-ditetradecanoyl-sn-glycerol 3-phosphate => 1-tetradecanoyl-sn-glycerol 3-phosphate + H+ + Tetradecanoate (n-C14:0) | periplasm | 3.1.1.4 | WP_045112444.1 | -
LPLIPAL1A140pp: Lysophospholipase L1 (2-acylglycerophosphotidate, n-C14:0) (periplasm) | 1-tetradecanoyl-sn-glycerol 3-phosphate + H2O => Glycerol 3-phosphate + H+ + Tetradecanoate (n-C14:0) | periplasm | 3.1.1.5 | WP_045109451.1 | -
PLIPA1G140pp: Phospholipase A1 (phosphatidylglycerol, n-C14:0) (periplasm) | H2O + Phosphatidylglycerol (ditetradecanoyl, n-C14:0) => 2-Acyl-sn-glycero-3-phosphoglycerol (n-C14:0) + H+ + Tetradecanoate (n-C14:0) | periplasm | - | WP_045112444.1 | -
PLIPA2G140pp: Phospholipase A2 (phosphatidylglycerol, n-C14:0) (periplasm) | H2O + Phosphatidylglycerol (ditetradecanoyl, n-C14:0) => 1-Acyl-sn-glycero-3-phosphoglycerol (n-C14:0) + H+ + Tetradecanoate (n-C14:0) | periplasm | - | WP_045112444.1 | -
LPLIPAL1G140pp: Lysophospholipase L1 (2-acylglycerophosphoglycerol, n-C14:0) (periplasm) | 1-Acyl-sn-glycero-3-phosphoglycerol (n-C14:0) + H2O => Glycerophosphoglycerol + H+ + Tetradecanoate (n-C14:0) | periplasm | - | WP_045109451.1 | -
CLPNS141pp: Cardiolipin synthase (periplasmic, n-C14:1) | 2 Phosphatidylglycerol (ditetradec-7-enoyl, n-C14:1) <=> Cardiolipin (tetratetradec-7-enoyl, n-C14:1) + Glycerol | periplasm | - | WP_045111515.1 | -
CLPNH141pp: Cardiolipin hydrolase (periplasm, n-C14:1) | Cardiolipin (tetratetradec-7-enoyl, n-C14:1) + H2O => H+ + 1,2-ditetradec-7-enoyl-sn-glycerol 3-phosphate + Phosphatidylglycerol (ditetradec-7-enoyl, n-C14:1) | periplasm | - | - | -
PLIPA1A141pp: Phospholipase A1 (phosphatidate, n-C14:1) (periplasm) | H2O + 1,2-ditetradec-7-enoyl-sn-glycerol 3-phosphate => 2-tetradec-7-enoyl-sn-glycerol 3-phosphate + Tetradecenoate (n-C14:1) | periplasm | 3.1.1.32 | WP_045112444.1 | -
PLIPA2A141pp: Phospholipase A2 (phosphatidate, n-C14:1) (periplasm) | H2O + 1,2-ditetradec-7-enoyl-sn-glycerol 3-phosphate => 1-tetradec-7-enoyl-sn-glycerol 3-phosphate + H+ + Tetradecenoate (n-C14:1) | periplasm | 3.1.1.4 | WP_045112444.1 | -
LPLIPAL1A141pp: Lysophospholipase L1 (2-acylglycerophosphotidate, n-C14:1) (periplasm) | 1-tetradec-7-enoyl-sn-glycerol 3-phosphate + H2O => Glycerol 3-phosphate + H+ + Tetradecenoate (n-C14:1) | periplasm | 3.1.1.5 | WP_045109451.1 | -
PLIPA1G141pp: Phospholipase A1 (phosphatidylglycerol, n-C14:1) (periplasm) | H2O + Phosphatidylglycerol (ditetradec-7-enoyl, n-C14:1) => 2-Acyl-sn-glycero-3-phosphoglycerol (n-C14:1) + H+ + Tetradecenoate (n-C14:1) | periplasm | - | WP_045112444.1 | -
PLIPA2G141pp: Phospholipase A2 (phosphatidylglycerol, n-C14:1) (periplasm) | H2O + Phosphatidylglycerol (ditetradec-7-enoyl, n-C14:1) => 1-Acyl-sn-glycero-3-phosphoglycerol (n-C14:1) + H+ + Tetradecenoate (n-C14:1) | periplasm | - | WP_045112444.1 | -
LPLIPAL1G141pp: Lysophospholipase L1 (2-acylglycerophosphoglycerol, n-C14:1) (periplasm) | 1-Acyl-sn-glycero-3-phosphoglycerol (n-C14:1) + H2O => Glycerophosphoglycerol + H+ + Tetradecenoate (n-C14:1) | periplasm | - | WP_045109451.1 | -
CLPNS160pp: Cardiolipin synthase (periplasmic, n-C16:0) | 2 Phosphatidylglycerol (dihexadecanoyl, n-C16:0) <=> Cardiolipin (tetrahexadecanoyl, n-C16:0) + Glycerol | periplasm | - | WP_045111515.1 | -
CLPNH160pp: Cardiolipin hydrolase (periplasm, n-C16:0) | Cardiolipin (tetrahexadecanoyl, n-C16:0) + H2O => H+ + 1,2-dihexadecanoyl-sn-glycerol 3-phosphate + Phosphatidylglycerol (dihexadecanoyl, n-C16:0) | periplasm | - | - | -
PLIPA1A160pp: Phospholipase A1 (phosphatidate, n-C16:0) (periplasm) | H2O + 1,2-dihexadecanoyl-sn-glycerol 3-phosphate => 2-hexadecanoyl-sn-glycerol 3-phosphate + Hexadecanoate (n-C16:0) | periplasm | 3.1.1.32 | WP_045112444.1 | -
PLIPA2A160pp: Phospholipase A2 (phosphatidate, n-C16:0) (periplasm) | H2O + 1,2-dihexadecanoyl-sn-glycerol 3-phosphate => 1-hexadecanoyl-sn-glycerol 3-phosphate + H+ + Hexadecanoate (n-C16:0) | periplasm | 3.1.1.4 | WP_045112444.1 | -
LPLIPAL1A160pp: Lysophospholipase L1 (2-acylglycerophosphotidate, n-C16:0) (periplasm) | 1-hexadecanoyl-sn-glycerol 3-phosphate + H2O => Glycerol 3-phosphate + H+ + Hexadecanoate (n-C16:0) | periplasm | 3.1.1.5 | WP_045109451.1 | -
PLIPA1G160pp: Phospholipase A1 (phosphatidylglycerol, n-C16:0) (periplasm) | H2O + Phosphatidylglycerol (dihexadecanoyl, n-C16:0) => 2-Acyl-sn-glycero-3-phosphoglycerol (n-C16:0) + H+ + Hexadecanoate (n-C16:0) | periplasm | - | WP_045112444.1 | -
PLIPA2G160pp: Phospholipase A2 (phosphatidylglycerol, n-C16:0) (periplasm) | H2O + Phosphatidylglycerol (dihexadecanoyl, n-C16:0) => 1-Acyl-sn-glycero-3-phosphoglycerol (n-C16:0) + H+ + Hexadecanoate (n-C16:0) | periplasm | - | WP_045112444.1 | -
LPLIPAL1G160pp: Lysophospholipase L1 (2-acylglycerophosphoglycerol, n-C16:0) (periplasm) | 1-Acyl-sn-glycero-3-phosphoglycerol (n-C16:0) + H2O => Glycerophosphoglycerol + H+ + Hexadecanoate (n-C16:0) | periplasm | - | WP_045109451.1 | -
CLPNS161pp: Cardiolipin synthase (periplasmic, n-C16:1) | 2 Phosphatidylglycerol (dihexadec-9-enoyl, n-C16:1) <=> Cardiolipin (tetrahexadec-9-enoyl, n-C16:1) + Glycerol | periplasm | - | WP_045111515.1 | -
CLPNH161pp: Cardiolipin hydrolase (periplasm, n-C16:1) | Cardiolipin (tetrahexadec-9-enoyl, n-C16:1) + H2O => H+ + 1,2-dihexadec-9-enoyl-sn-glycerol 3-phosphate + Phosphatidylglycerol (dihexadec-9-enoyl, n-C16:1) | periplasm | - | - | -
PLIPA1A161pp: Phospholipase A1 (phosphatidate, n-C16:1) (periplasm) | H2O + 1,2-dihexadec-9-enoyl-sn-glycerol 3-phosphate => 2-hexadec-9-enoyl-sn-glycerol 3-phosphate + Hexadecenoate (n-C16:1) | periplasm | - | WP_045112444.1 | -
PLIPA2A161pp: Phospholipase A2 (phosphatidate, n-C16:1) (periplasm) | H2O + 1,2-dihexadec-9-enoyl-sn-glycerol 3-phosphate => 1-hexadec-9-enoyl-sn-glycerol 3-phosphate + H+ + Hexadecenoate (n-C16:1) | periplasm | - | WP_045112444.1 | -
LPLIPAL1A161pp: Lysophospholipase L1 (2-acylglycerophosphotidate, n-C16:1) (periplasm) | 1-hexadec-9-enoyl-sn-glycerol 3-phosphate + H2O => Glycerol 3-phosphate + H+ + Hexadecenoate (n-C16:1) | periplasm | - | WP_045109451.1 | -
PLIPA1G161pp: Phospholipase A1 (phosphatidylglycerol, n-C16:1) (periplasm) | H2O + Phosphatidylglycerol (dihexadec-9-enoyl, n-C16:1) => 2-Acyl-sn-glycero-3-phosphoglycerol (n-C16:1) + H+ + Hexadecenoate (n-C16:1) | periplasm | - | WP_045112444.1 | -
PLIPA2G161pp: Phospholipase A2 (phosphatidylglycerol, n-C16:1) (periplasm) | H2O + Phosphatidylglycerol (dihexadec-9-enoyl, n-C16:1) => 1-Acyl-sn-glycero-3-phosphoglycerol (n-C16:1) + H+ + Hexadecenoate (n-C16:1) | periplasm | - | WP_045112444.1 | -
LPLIPAL1G161pp: Lysophospholipase L1 (2-acylglycerophosphoglycerol, n-C16:1) (periplasm) | 1-Acyl-sn-glycero-3-phosphoglycerol (n-C16:1) + H2O => Glycerophosphoglycerol + H+ + Hexadecenoate (n-C16:1) | periplasm | - | WP_045109451.1 | -
CLPNS180pp: Cardiolipin synthase (periplasmic, n-C18:0) | 2 Phosphatidylglycerol (dioctadecanoyl, n-C18:0) <=> Cardiolipin (tetraoctadecanoyl, n-C18:0) + Glycerol | periplasm | - | WP_045111515.1 | -
CLPNH180pp: Cardiolipin hydrolase (periplasm, n-C18:0) | Cardiolipin (tetraoctadecanoyl, n-C18:0) + H2O => H+ + 1,2-dioctadecanoyl-sn-glycerol 3-phosphate + Phosphatidylglycerol (dioctadecanoyl, n-C18:0) | periplasm | - | - | -
PLIPA1A180pp: Phospholipase A1 (phosphatidate, n-C18:0) (periplasm) | H2O + 1,2-dioctadecanoyl-sn-glycerol 3-phosphate => 2-octadecanoyl-sn-glycerol 3-phosphate + Octadecanoate (n-C18:0) | periplasm | 3.1.1.32 | WP_045112444.1 | -
PLIPA2A180pp: Phospholipase A2 (phosphatidate, n-C18:0) (periplasm) | H2O + 1,2-dioctadecanoyl-sn-glycerol 3-phosphate => 1-octadecanoyl-sn-glycerol 3-phosphate + H+ + Octadecanoate (n-C18:0) | periplasm | 3.1.1.4 | WP_045112444.1 | -
LPLIPAL1A180pp: Lysophospholipase L1 (2-acylglycerophosphotidate, n-C18:0) (periplasm) | 1-octadecanoyl-sn-glycerol 3-phosphate + H2O => Glycerol 3-phosphate + H+ + Octadecanoate (n-C18:0) | periplasm | 3.1.1.5 | WP_045109451.1 | -
PLIPA1G180pp: Phospholipase A1 (phosphatidylglycerol, n-C18:0) (periplasm) | H2O + Phosphatidylglycerol (dioctadecanoyl, n-C18:0) => 2-Acyl-sn-glycero-3-phosphoglycerol (n-C18:0) + H+ + Octadecanoate (n-C18:0) | periplasm | - | WP_045112444.1 | -
PLIPA2G180pp: Phospholipase A2 (phosphatidylglycerol, n-C18:0) (periplasm) | H2O + Phosphatidylglycerol (dioctadecanoyl, n-C18:0) => 1-Acyl-sn-glycero-3-phosphoglycerol (n-C18:0) + H+ + Octadecanoate (n-C18:0) | periplasm | - | WP_045112444.1 | -
LPLIPAL1G180pp: Lysophospholipase L1 (2-acylglycerophosphoglycerol, n-C18:0) (periplasm) | 1-Acyl-sn-glycero-3-phosphoglycerol (n-C18:0) + H2O => Glycerophosphoglycerol + H+ + Octadecanoate (n-C18:0) | periplasm | - | WP_045109451.1 | -
CLPNS181pp: Cardiolipin synthase (periplasmic, n-C18:1) | 2 Phosphatidylglycerol (dioctadec-11-enoyl, n-C18:1) <=> Cardiolipin (tetraoctadec-11-enoyl, n-C18:1) + Glycerol | periplasm | - | WP_045111515.1 | -
CLPNH181pp: Cardiolipin hydrolase (periplasm, n-C18:1) | Cardiolipin (tetraoctadec-11-enoyl, n-C18:1) + H2O => H+ + 1,2-dioctadec-11-enoyl-sn-glycerol 3-phosphate + Phosphatidylglycerol (dioctadec-11-enoyl, n-C18:1) | periplasm | - | - | -
PLIPA1A181pp: Phospholipase A1 (phosphatidate, n-C18:1) (periplasm) | H2O + 1,2-dioctadec-11-enoyl-sn-glycerol 3-phosphate => 2-octadec-11-enoyl-sn-glycerol 3-phosphate + Octadecenoate (n-C18:1) | periplasm | - | WP_045112444.1 | -
PLIPA2A181pp: Phospholipase A2 (phosphatidate, n-C18:1) (periplasm) | H2O + 1,2-dioctadec-11-enoyl-sn-glycerol 3-phosphate => 1-octadec-11-enoyl-sn-glycerol 3-phosphate + H+ + Octadecenoate (n-C18:1) | periplasm | - | WP_045112444.1 | -
LPLIPAL1A181pp: Lysophospholipase L1 (2-acylglycerophosphotidate, n-C18:1) (periplasm) | 1-octadec-11-enoyl-sn-glycerol 3-phosphate + H2O => Glycerol 3-phosphate + H+ + Octadecenoate (n-C18:1) | periplasm | - | WP_045109451.1 | -
PLIPA1G181pp: Phospholipase A1 (phosphatidylglycerol, n-C18:1) (periplasm) | H2O + Phosphatidylglycerol (dioctadec-11-enoyl, n-C18:1) => 2-Acyl-sn-glycero-3-phosphoglycerol (n-C18:1) + H+ + Octadecenoate (n-C18:1) | periplasm | - | WP_045112444.1 | -
PLIPA2G181pp: Phospholipase A2 (phosphatidylglycerol, n-C18:1) (periplasm) | H2O + Phosphatidylglycerol (dioctadec-11-enoyl, n-C18:1) => 1-Acyl-sn-glycero-3-phosphoglycerol (n-C18:1) + H+ + Octadecenoate (n-C18:1) | periplasm | - | WP_045112444.1 | -
LPLIPAL1G181pp: Lysophospholipase L1 (2-acylglycerophosphoglycerol, n-C18:1) (periplasm) | 1-Acyl-sn-glycero-3-phosphoglycerol (n-C18:1) + H2O => Glycerophosphoglycerol + H+ + Octadecenoate (n-C18:1) | periplasm | - | WP_045109451.1 | -
PGPP140pp: Phosphatidylglycerol phosphate phosphatase (periplasm, n-C14:0) | H2O + Phosphatidylglycerophosphate (ditetradecanoyl, n-C14:0) => Phosphatidylglycerol (ditetradecanoyl, n-C14:0) + Phosphate | periplasm | - | BT797_RS10310 [WP_045111723_1] | -
PGPP141pp: Phosphatidylglycerol phosphate phosphatase (periplasm, n-C14:1) | H2O + Phosphatidylglycerophosphate (ditetradec-7-enoyl, n-C14:1) => Phosphatidylglycerol (ditetradec-7-enoyl, n-C14:1) + Phosphate | periplasm | - | BT797_RS10310 [WP_045111723_1] | -
PGPP160pp: Phosphatidylglycerol phosphate phosphatase (periplasm, n-C16:0) | H2O + Phosphatidylglycerophosphate (dihexadecanoyl, n-C16:0) => Phosphatidylglycerol (dihexadecanoyl, n-C16:0) + Phosphate | periplasm | 3.1.3.27 | BT797_RS10310 [WP_045111723_1] | -
PGPP161pp: Phosphatidylglycerol phosphate phosphatase (periplasm, n-C16:1) | H2O + Phosphatidylglycerophosphate (dihexadec-9-enoyl, n-C16:1) => Phosphatidylglycerol (dihexadec-9-enoyl, n-C16:1) + Phosphate | periplasm | 3.1.3.27 | BT797_RS10310 [WP_045111723_1] | -
PGPP180pp: Phosphatidylglycerol phosphate phosphatase (periplasm, n-C18:0) | H2O + Phosphatidylglycerophosphate (dioctadecanoyl, n-C18:0) => Phosphatidylglycerol (dioctadecanoyl, n-C18:0) + Phosphate | periplasm | 3.1.3.27 | BT797_RS10310 [WP_045111723_1] | -
PGPP181pp: Phosphatidylglycerol phosphate phosphatase (periplasm, n-C18:1) | H2O + Phosphatidylglycerophosphate (dioctadec-11-enoyl, n-C18:1) => Phosphatidylglycerol (dioctadec-11-enoyl, n-C18:1) + Phosphate | periplasm | 3.1.3.27 | BT797_RS10310 [WP_045111723_1] | -
PLIPA1E120pp: Phospholipase A1 (phosphatidylethanolamine, n-C12:0) (periplasm) | H2O + Phosphatidylethanolamine (didodecanoyl, n-C12:0) => 2-Acyl-sn-glycero-3-phosphoethanolamine (n-C12:0) + Dodecanoate (n-C12:0) + H+ | periplasm | - | WP_045112444.1 | -
PLIPA1E140pp: Phospholipase A1 (phosphatidylethanolamine, n-C14:0) (periplasm) | H2O + Phosphatidylethanolamine (ditetradecanoyl, n-C14:0) => 2-Acyl-sn-glycero-3-phosphoethanolamine (n-C14:0) + H+ + Tetradecanoate (n-C14:0) | periplasm | - | WP_045112444.1 | -
PLIPA1E141pp: Phospholipase A1 (phosphatidylethanolamine, n-C14:1) (periplasm) | H2O + Phosphatidylethanolamine (ditetradec-7-enoyl, n-C14:1) => 2-Acyl-sn-glycero-3-phosphoethanolamine (n-C14:1) + H+ + Tetradecenoate (n-C14:1) | periplasm | - | WP_045112444.1 | -
PLIPA1E160pp: Phospholipase A1 (phosphatidylethanolamine, n-C16:0) (periplasm) | H2O + Phosphatidylethanolamine (dihexadecanoyl, n-C16:0) => 2-Acyl-sn-glycero-3-phosphoethanolamine (n-C16:0) + H+ + Hexadecanoate (n-C16:0) | periplasm | 3.1.1.32 | WP_045112444.1 | -
PLIPA1E161pp: Phospholipase A1 (phosphatidylethanolamine, n-C16:1) (periplasm) | H2O + Phosphatidylethanolamine (dihexadec-9enoyl, n-C16:1) => 2-Acyl-sn-glycero-3-phosphoethanolamine (n-C16:1) + H+ + Hexadecenoate (n-C16:1) | periplasm | - | WP_045112444.1 | -
PLIPA1E180pp: Phospholipase A1 (phosphatidylethanolamine, n-C18:0) (periplasm) | H2O + Phosphatidylethanolamine (dioctadecanoyl, n-C18:0) => 2-Acyl-sn-glycero-3-phosphoethanolamine (n-C18:0) + H+ + Octadecanoate (n-C18:0) | periplasm | 3.1.1.32 | WP_045112444.1 | -
PLIPA1E181pp: Phospholipase A1 (phosphatidylethanolamine, n-C18:1) (periplasm) | H2O + Phosphatidylethanolamine (dioctadec-11-enoyl, n-C18:1) => 2-Acyl-sn-glycero-3-phosphoethanolamine (n-C18:1) + H+ + Octadecenoate (n-C18:1) | periplasm | - | WP_045112444.1 | -
PLIPA2E120pp: Phospholipase A2 (phosphatidylethanolamine, n-C12:0) (periplasm) | H2O + Phosphatidylethanolamine (didodecanoyl, n-C12:0) => 1-Acyl-sn-glycero-3-phosphoethanolamine (n-C12:0) + Dodecanoate (n-C12:0) + H+ | periplasm | - | WP_045112444.1 | -
LPLIPAL1E120pp: Lysophospholipase L1 (2-acylglycerophosphoethanolamine, n-C12:0) (periplasm) | 1-Acyl-sn-glycero-3-phosphoethanolamine (n-C12:0) + H2O => Dodecanoate (n-C12:0) + Sn-Glycero-3-phosphoethanolamine + H+ | periplasm | - | WP_045109451.1 | -
PLIPA2E140pp: Phospholipase A2 (phosphatidylethanolamine, n-C14:0) (periplasm) | H2O + Phosphatidylethanolamine (ditetradecanoyl, n-C14:0) => 1-Acyl-sn-glycero-3-phosphoethanolamine (n-C14:0) + H+ + Tetradecanoate (n-C14:0) | periplasm | - | WP_045112444.1 | -
LPLIPAL1E140pp: Lysophospholipase L1 (2-acylglycerophosphoethanolamine, n-C14:0) (periplasm) | 1-Acyl-sn-glycero-3-phosphoethanolamine (n-C14:0) + H2O => Sn-Glycero-3-phosphoethanolamine + H+ + Tetradecanoate (n-C14:0) | periplasm | - | WP_045109451.1 | -
PLIPA2E141pp: Phospholipase A2 (phosphatidylethanolamine, n-C14:1) (periplasm) | H2O + Phosphatidylethanolamine (ditetradec-7-enoyl, n-C14:1) => 1-Acyl-sn-glycero-3-phosphoethanolamine (n-C14:1) + H+ + Tetradecenoate (n-C14:1) | periplasm | - | WP_045112444.1 | -
LPLIPAL1E141pp: Lysophospholipase L1 (2-acylglycerophosphoethanolamine, n-C14:1) (periplasm) | 1-Acyl-sn-glycero-3-phosphoethanolamine (n-C14:1) + H2O => Sn-Glycero-3-phosphoethanolamine + H+ + Tetradecenoate (n-C14:1) | periplasm | - | WP_045109451.1 | -
PLIPA2E160pp: Phospholipase A2 (phosphatidylethanolamine, n-C16:0) (periplasm) | H2O + Phosphatidylethanolamine (dihexadecanoyl, n-C16:0) => 1-Acyl-sn-glycero-3-phosphoethanolamine (n-C16:0) + H+ + Hexadecanoate (n-C16:0) | periplasm | - | WP_045112444.1 | -
LPLIPAL1E160pp: Lysophospholipase L1 (2-acylglycerophosphoethanolamine, n-C16:0) (periplasm) | 1-Acyl-sn-glycero-3-phosphoethanolamine (n-C16:0) + H2O => Sn-Glycero-3-phosphoethanolamine + H+ + Hexadecanoate (n-C16:0) | periplasm | - | WP_045109451.1 | -
PLIPA2E161pp: Phospholipase A2 (phosphatidylethanolamine, n-C16:1) (periplasm) | H2O + Phosphatidylethanolamine (dihexadec-9enoyl, n-C16:1) => 1-Acyl-sn-glycero-3-phosphoethanolamine (n-C16:1) + H+ + Hexadecenoate (n-C16:1) | periplasm | - | WP_045112444.1 | -
LPLIPAL1E161pp: Lysophospholipase L1 (2-acylglycerophosphoethanolamine, n-C16:1) (periplasm) | 1-Acyl-sn-glycero-3-phosphoethanolamine (n-C16:1) + H2O => Sn-Glycero-3-phosphoethanolamine + H+ + Hexadecenoate (n-C16:1) | periplasm | - | WP_045109451.1 | -
PLIPA2E180pp: Phospholipase A2 (phosphatidylethanolamine, n-C18:0) (periplasm) | H2O + Phosphatidylethanolamine (dioctadecanoyl, n-C18:0) => 1-Acyl-sn-glycero-3-phosphoethanolamine (n-C18:0) + H+ + Octadecanoate (n-C18:0) | periplasm | - | WP_045112444.1 | -
LPLIPAL1E180pp: Lysophospholipase L1 (2-acylglycerophosphoethanolamine, n-C18:0) (periplasm) | 1-Acyl-sn-glycero-3-phosphoethanolamine (n-C18:0) + H2O => Sn-Glycero-3-phosphoethanolamine + H+ + Octadecanoate (n-C18:0) | periplasm | - | WP_045109451.1 | -
PLIPA2E181pp: Phospholipase A2 (phosphatidylethanolamine, n-C18:1) (periplasm) | H2O + Phosphatidylethanolamine (dioctadec-11-enoyl, n-C18:1) => 1-Acyl-sn-glycero-3-phosphoethanolamine (n-C18:1) + H+ + Octadecenoate (n-C18:1) | periplasm | - | WP_045112444.1 | -
LPLIPAL1E181pp: Lysophospholipase L1 (2-acylglycerophosphoethanolamine, n-C18:1) (periplasm) | 1-Acyl-sn-glycero-3-phosphoethanolamine (n-C18:1) + H2O => Sn-Glycero-3-phosphoethanolamine + H+ + Octadecenoate (n-C18:1) | periplasm | - | WP_045109451.1 | -